Protein modification > phosphorylation > CMGC kinase superfamily > CK-II kinase
Ostreococcus lucimarinus, MapMan bin assignment (Mercator4 X4, Ensembl Plants 39)

Identifier: 18.8.3.9
Parent bin: Protein modification > phosphorylation > CMGC kinase superfamily
Child terms with annotated genes: Protein modification > phosphorylation > CMGC kinase superfamily > CK-II kinase > catalytic alpha subunit (1); Protein modification > phosphorylation > CMGC kinase superfamily > CK-II kinase > regulatory beta subunit (1)

Protein modification > phosphorylation > CMGC kinase superfamily > CK-II kinase > catalytic alpha subunit (1):
- OSTLU_13142 (predicted protein)

Protein modification > phosphorylation > CMGC kinase superfamily > CK-II kinase > regulatory beta subunit (1):
- OSTLU_44941 (predicted protein)
